Smcp
Organism: Rattus norvegicus (translated from human by orthology)
Evidence: text mining, prediction, high-throughput screens or automatic expansion of pathway diagrams; not curated as such by hand
Identifier: Q64298
Protein name: Sperm mitochondrial-associated cysteine-rich protein

Text-mined or predicted regulation:
- Transcription factors without a cited paper, each regulates transcription of Smcp: A0A8I5ZMQ8, Egr1, Foxa1 [PAZAR, DoRothEA confidence D]